Organism: Dethiosulfovibrio peptidovorans DSM 11002. Proteins placed by automatic annotation (unreviewed entries).

Sub-pathway: N-formimidoyl-L-glutamate from L-histidine
Step 1 of 3: histidine ammonia-lyase (EC 4.3.1.3). Genes: hutH (Dpep_1563, D2Z7Z2)
  L-histidine = trans-urocanate + NH4(+) [RHEA:21232]
Step 2 of 3: urocanate hydratase (EC 4.2.1.49). Genes: Dpep_1557 (D2Z7Y6)
  4-imidazolone-5-propanoate = trans-urocanate + H2O [RHEA:13101]
Step 3 of 3: imidazolonepropionase (EC 3.5.2.7). Genes: hutI (Dpep_1559, D2Z7Y8)
  4-imidazolone-5-propanoate + H2O = N-formimidoyl-L-glutamate [RHEA:23660]

Not placed at a step:
Other members. Genes: Dpep_1499 (D2Z7S8), Dpep_1560 (D2Z7Y9)

Pathway: L-histidine degradation into L-glutamate (amino-acid degradation) in Dethiosulfovibrio peptidovorans DSM 11002.
